One subsystem of Psteckii (Penicillium-GEMs), a genome-scale metabolic model of Penicillium steckii: 6 reactions and 4 genes.
The model file names no subsystems; reactions are grouped by the subsystem or pathway that their identifiers have in BiGG, VMH, KEGG or MetaCyc, so a group may be only a fragment of its pathway.

1. no name ENZRXN-23929
   S-adenosyl-L-methionine + carboxy-fusarin C → S-adenosyl-L-homocysteine + fusarin C  (CCO-CYTOSOL)
   Genes: PENSP13T00000007421

2. no name ENZRXN-23927
   NADPH + H+ + oxygen + 20-hydroxy-prefusarin → 20-hydroxy-13-14 epoxy-prefusarin + H2O + NADP+  (CCO-CYTOSOL)
   Genes: PENSP13T00000006909

3. no name ENZRXN-23928
   oxygen + H+ + 20-hydroxy-13-14 epoxy-prefusarin + NADPH → 20-hydroxy-fusarin + H2O + NADP+  (CCO-CYTOSOL)
   Genes: PENSP13T00000006909

4. no name ENZRXN-23921
   a holo-[acyl-carrier protein] + malonyl-CoA + 5 NADPH + S-adenosyl-L-methionine + acetyl-CoA + 7 H+ → 5 NADP+ + S-adenosyl-L-homocysteine + (5E,7E,9E,11E,13Z)-5,9,11,13-tetramethylpentadeca-5,7,9,11,13-pentaene-2,4-dioyl-[acp] + CO2 + 5 H2O + CoA  (CCO-CYTOSOL)
   Genes: PENSP13T00000003650

5. no name ENZRXN-23922
   ATP + (5E,7E,9E,11E,13Z)-5,9,11,13-tetramethylpentadeca-5,7,9,11,13-pentaene-2,4-dioyl-[acp] + L-homoserine + NADPH → NADP+ + diphosphate + H2O + AMP + prefusarin + a holo-[acyl-carrier protein]  (CCO-CYTOSOL)
   Genes: PENSP13T00000003650

6. no name ENZRXN-23925
   prefusarin + NADPH + oxygen + H+ → H2O + 20-hydroxy-prefusarin + NADP+  (CCO-CYTOSOL)
   Genes: PENSP13T00000010391

Genes: PENSP13T00000006909, PENSP13T00000007421, PENSP13T00000003650, PENSP13T00000010391

Subsystem: fusarin C biosynthesis